Organism: Solanum tuberosum. Proteins placed by automatic annotation (unreviewed entries).

Member: enoyl-CoA hydratase (EC 4.2.1.17); 3-hydroxybutyryl-CoA epimerase (EC 5.1.2.3); Delta(3)-Delta(2)-enoyl-CoA isomerase (EC 5.3.3.8). Genes: LOC102596014 (M0ZHQ8), LOC102586729 (M0ZX91), LOC102579434 (M1A065), PGSC0003DMG400005498 (M1A3M9)
  a (3S)-3-hydroxyacyl-CoA = a (2E)-enoyl-CoA + H2O [RHEA:16105]
  a 4-saturated-(3S)-3-hydroxyacyl-CoA = a (3E)-enoyl-CoA + H2O [RHEA:20724]
  (3S)-3-hydroxybutanoyl-CoA = (3R)-3-hydroxybutanoyl-CoA [RHEA:21760]
  a (3E)-enoyl-CoA = a 4-saturated (2E)-enoyl-CoA [RHEA:45228]
  a (3Z)-enoyl-CoA = a 4-saturated (2E)-enoyl-CoA [RHEA:45900]

Pathway: fatty acid beta-oxidation (lipid metabolism) in Solanum tuberosum.
